Benzoate degradation - Candidatus Bipolaricaulis sibiricus
KEGG pathway bih00362
Organism: Candidatus Bipolaricaulis sibiricus (Prokaryotes > Bacteria > Bacteria incertae sedis > Bipolaricaulis)
Derived from the reference map by orthology, which does not show that the pathway is active here.
Class: Metabolism > Xenobiotics biodegradation and metabolism

Reactions:
  Acetoacetyl-CoA => Acetyl-CoA. 2 Acetyl-CoA <=> CoA + Acetoacetyl-CoA (R00238, EC 2.3.1.9). Catalysed by acetyl-CoA C-acetyltransferase: BIP78_0843.
  Glutaconyl-1-CoA => Crotonoyl-CoA. Glutaconyl-1-CoA <=> Crotonoyl-CoA + CO2 (R03028, EC 1.3.8.6, 7.2.4.5). Catalysed by carboxybiotin decarboxylase: BIP78_0521.
